Phenylalanine, tyrosine and tryptophan biosynthesis in Gallus gallus
Subsystem of Path2Models BMID000000141254, a genome-scale metabolic model of Gallus gallus. It holds 8 reactions and 5 genes.
The model assigns no subsystems; reactions are grouped by the KEGG pathway of their KEGG reaction, so a group may be only a fragment of its pathway. Arrows are two-way because the pipeline did not curate directions.

1. L-Phenylalanine:2-oxoglutarate aminotransferase (MNXR32168_i), EC 2.6.1.1, 2.6.1.24, 2.6.1.42, 2.6.1.5, 2.6.1.57, 2.6.1.58, 2.6.1.60, 2.6.1.7, 2.6.1.9
   2-oxoglutarate + L-phenylalanine <-> keto-phenylpyruvate + L-glutamate  (intracellular)
   Genes: TAT or GOT1 or GOT2 or IL4I1

2. L-tyrosine:2-oxoglutarate aminotransferase (MNXR32524_i), EC 2.6.1.1, 2.6.1.5, 2.6.1.57, 2.6.1.9
   2-oxoglutarate + L-tyrosine zwitterion <-> 3-(4-hydroxyphenyl)pyruvate + L-glutamate  (intracellular)
   Genes: TAT or GOT1 or GOT2 or IL4I1

3. L-Tyrosine:oxygen oxidoreductase (deaminating) (MNXR14134_i), EC 1.4.3.2
   H(+) + H2O + dioxygen + L-tyrosine zwitterion <-> H(+) + NH4(+) + 3-(4-hydroxyphenyl)pyruvate + hydrogen peroxide  (intracellular)
   Genes: IL4I1 or GOT1 or GOT2 or TAT

4. L-tyrosine:pyruvate aminotransferase (MNXR18726_i), EC 2.6.1.58
   pyruvate + L-tyrosine zwitterion <-> 3-(4-hydroxyphenyl)pyruvate + L-alanine zwitterion  (intracellular)
   Genes: GOT1 or GOT2 or TAT or IL4I1

5. L-phenylalanine:pyruvate aminotransferase (MNXR8072_i), EC 2.6.1.58
   pyruvate + L-phenylalanine <-> keto-phenylpyruvate + L-alanine zwitterion  (intracellular)
   Genes: GOT1 or GOT2 or TAT or IL4I1

6. L-Phenylalanine:oxygen oxidoreductase (deaminating) (MNXR10200_i), EC 1.4.3.2
   H2O + dioxygen + L-phenylalanine <-> NH4(+) + keto-phenylpyruvate + hydrogen peroxide  (intracellular)
   Genes: IL4I1 or GOT1 or GOT2 or TAT

7. L-phenylalanine:NAD+ oxidoreductase (deaminating) (MNXR7121_i), EC 1.4.1.20, 1.4.1.9
   H2O + NAD(+) + L-phenylalanine <-> H(+) + NADH(2-) + NH4(+) + keto-phenylpyruvate  (intracellular)
   Genes: GOT1 or GOT2 or TAT or IL4I1

8. L-Phenylalanine,tetrahydrobiopterin:oxygen oxidoreductase (4-hydroxylating) (MNXR4243_i), EC 1.14.16.1
   5,6,7,8-tetrahydrobiopterin + dioxygen + L-phenylalanine <-> H2O + D-erythro-7,8-dihydrobiopterin + L-tyrosine zwitterion  (intracellular)
   Genes: PAH

Genes: TAT, GOT1, GOT2, IL4I1, PAH